Organism: Dioscorea dumetorum
Source: MapMan bin assignment (PLAZA 5.0) (part 2 of 2)

Homeobox transcription factor superfamily, continued:
DDU222G0004, DDU222G0040, DDU256G0678, DDU256G0700, DDU272G0039, DDU272G0070, DDU273G0037, DDU273G0080, DDU274G0042, DDU274G0177, DDU274G0354, DDU274G0405, DDU275G0014, DDU282G0008, DDU322G0011, DDU325G0001, DDU336G0002, DDU358G0008, DDU385G0004, DDU394G0045, DDU396G0008, DDU407G0170, DDU407G0391, DDU410G0008, DDU427G0014,
DDU430G0087, DDU440G0028, DDU440G0059, DDU440G0086, DDU440G0143, DDU473G0190, DDU477G0001, DDU498G0010, DDU500G0202, DDU500G0332, DDU506G0166, DDU506G0209, DDU509G0217, DDU521G0127, DDU521G0376, DDU521G0396, DDU524G0222, DDU526G0096, DDU536G0004, DDU543G0013, DDU544G0007, DDU544G0015, DDU550G0057, DDU550G0160, DDU550G0298,
DDU550G0416, DDU556G1032, DDU556G1080, DDU556G1165, DDU556G1204, DDU556G1258, DDU565G0170, DDU565G0181, DDU565G0258, DDU565G0412, DDU582G0009, DDU585G0004, DDU587G0010, DDU600G0015, DDU602G0040, DDU612G0055, DDU612G0079, DDU613G0117, DDU613G0576, DDU613G0758, DDU624G0032, DDU637G0015, DDU640G0009, DDU643G0056, DDU662G0022,
DDU689G0133, DDU689G0238, DDU689G0298, DDU693G0464, DDU693G0483, DDU693G0543, DDU693G0866, DDU736G0018, DDU739G0191, DDU739G0509, DDU743G0001, DDU743G0078, DDU758G0003, DDU763G0004, DDU763G0011, DDU765G0002, DDU767G0013, DDU775G0105, DDU775G0173, DDU775G0310, DDU776G0010, DDU782G0008, DDU783G0009, DDU784G0009, DDU801G0107,
DDU801G0399, DDU815G0029, DDU817G0002, DDU855G0018, DDU860G0014, DDU866G0037, DDU879G0212, DDU879G0374, DDU908G0007

Transcription factor (196):
DDU002G0023 DDU002G0191 DDU002G0433 DDU002G0480 DDU002G0498 DDU013G0022 DDU014G0037 DDU027G0044 DDU032G0002 DDU032G0007 DDU049G0071 DDU049G0235 DDU049G0243 DDU049G0255 DDU049G0285 DDU049G0323 DDU049G0406 DDU049G0490 DDU049G0498 DDU049G0535 DDU049G0607 DDU059G0280 DDU072G0009 DDU102G0050 DDU115G0031
DDU115G0052 DDU152G0045 DDU152G0047 DDU173G0006 DDU173G0017 DDU174G0022 DDU174G0027 DDU187G0006 DDU189G0013 DDU205G0022 DDU210G0004 DDU212G0002 DDU215G0023 DDU220G0016 DDU222G0015 DDU242G0005 DDU242G0008 DDU242G0013 DDU243G0010 DDU244G0027 DDU256G0058 DDU256G0114 DDU256G0188 DDU256G0283 DDU256G0384
DDU256G0524 DDU261G0023 DDU272G0093 DDU272G0331 DDU272G0387 DDU272G0474 DDU273G0269 DDU283G0006 DDU286G0014 DDU309G0005 DDU314G0024 DDU314G0070 DDU314G0145 DDU314G0160 DDU314G0362 DDU315G0004 DDU332G0011 DDU335G0002 DDU359G0023 DDU359G0033 DDU388G0004 DDU389G0103 DDU407G0060 DDU407G0293 DDU407G0451
DDU412G0014 DDU423G0013 DDU423G0028 DDU430G0057 DDU440G0033 DDU440G0061 DDU440G0159 DDU440G0191 DDU440G0211 DDU444G0111 DDU445G0070 DDU454G0014 DDU457G0001 DDU469G0056 DDU469G0294 DDU469G0311 DDU469G0336 DDU469G0446 DDU473G0002 DDU477G0107 DDU479G0290 DDU482G0124 DDU486G0024 DDU486G0029 DDU491G0008
DDU500G0033 DDU500G0157 DDU500G0236 DDU501G0048 DDU502G0011 DDU506G0059 DDU506G0136 DDU506G0184 DDU506G0201 DDU506G0251 DDU506G0281 DDU509G0036 DDU509G0209 DDU509G0223 DDU509G0286 DDU512G0073 DDU512G0210 DDU512G0223 DDU512G0269 DDU512G0384 DDU521G0022 DDU521G0244 DDU521G0379 DDU526G0135 DDU526G0164
DDU544G0003 DDU546G0008 DDU550G0048 DDU550G0063 DDU550G0399 DDU550G0561 DDU550G0917 DDU553G0004 DDU556G0559 DDU556G0754 DDU556G0803 DDU556G0844 DDU556G1140 DDU556G1158 DDU556G1331 DDU564G0014 DDU565G0213 DDU565G0274 DDU565G0356 DDU570G0011 DDU593G0029 DDU600G0005 DDU600G0022 DDU612G0075 DDU613G0033
DDU613G0198 DDU613G0214 DDU613G0226 DDU613G0337 DDU613G0356 DDU637G0058 DDU661G0022 DDU661G0024 DDU689G0055 DDU689G0178 DDU689G0375 DDU693G0078 DDU693G0143 DDU693G0198 DDU693G0499 DDU693G0611 DDU693G0891 DDU733G0002 DDU739G0012 DDU739G0091 DDU739G0261 DDU739G0537 DDU743G0145 DDU748G0017 DDU758G0004
DDU765G0019 DDU766G0014 DDU767G0017 DDU775G0038 DDU778G0003 DDU799G0006 DDU800G0002 DDU801G0016 DDU801G0334 DDU801G0337 DDU819G0007 DDU827G0015 DDU831G0027 DDU845G0003 DDU871G0020 DDU879G0167 DDU888G0005 DDU903G0021 DDU906G0018 DDU909G0003 DDU914G0051

Transcription factor (7):
DDU613G0452, DDU049G0231, DDU354G0011, DDU637G0023, DDU469G0097, DDU613G0002, DDU550G0342

Transcription factor (12):
DDU784G0039 DDU524G0418 DDU115G0017 DDU879G0192 DDU801G0087 DDU009G0069 DDU256G0166 DDU473G0246 DDU058G0012 DDU506G0037 DDU858G0003 DDU407G0444

Transcription factor (2):
DDU308G0016, DDU521G0135

Transcription factor (23):
DDU273G0163, DDU407G0616, DDU657G0013, DDU744G0014, DDU550G0072, DDU238G0014, DDU274G0169, DDU879G0081, DDU879G0490, DDU550G0807, DDU735G0001, DDU185G0012, DDU739G0443, DDU613G0394, DDU157G0014, DDU314G0194, DDU556G1130, DDU512G0115, DDU232G0002, DDU272G0137, DDU801G0254, DDU266G0011, DDU556G1091

Phosphatase-type transcription factor (11):
DDU002G0128, DDU179G0010, DDU181G0008, DDU256G0636, DDU273G0209, DDU469G0259, DDU500G0036, DDU526G0161, DDU556G0273, DDU689G0052, DDU915G0010

Transcription factor (11):
DDU002G0386 DDU114G0002 DDU273G0239 DDU314G0169 DDU314G0310 DDU367G0045 DDU521G0140 DDU613G0545 DDU661G0023 DDU681G0158 DDU801G0336

Transcription factor (2):
DDU607G0009 DDU606G0061

Transcription factor (8):
DDU171G0060, DDU273G0050, DDU407G0404, DDU506G0070, DDU571G0016, DDU602G0007, DDU876G0010, DDU914G0267

BZIP transcription factor superfamily (91):
DDU002G0198, DDU033G0018, DDU036G0011, DDU049G0002, DDU059G0322, DDU059G0380, DDU072G0008, DDU082G0017, DDU090G0001, DDU115G0004, DDU145G0013, DDU147G0002, DDU161G0010, DDU163G0003, DDU165G0015, DDU242G0030, DDU256G0020, DDU256G0200, DDU256G0715, DDU256G0751, DDU272G0310, DDU272G0420, DDU273G0029, DDU274G0005, DDU314G0050,
DDU324G0048, DDU407G0064, DDU412G0013, DDU421G0102, DDU424G0018, DDU440G0013, DDU469G0151, DDU469G0385, DDU473G0038, DDU477G0072, DDU479G0228, DDU482G0126, DDU506G0098, DDU509G0270, DDU512G0207, DDU521G0068, DDU523G0001, DDU524G0092, DDU524G0214, DDU524G0366, DDU550G0199, DDU550G0462, DDU556G0006, DDU556G0076, DDU556G0173,
DDU556G0576, DDU556G0629, DDU556G0785, DDU556G0791, DDU556G1117, DDU556G1298, DDU564G0009, DDU565G0194, DDU587G0008, DDU612G0004, DDU637G0096, DDU658G0003, DDU689G0382, DDU693G0488, DDU694G0006, DDU739G0042, DDU739G0260, DDU743G0177, DDU775G0342, DDU779G0015, DDU784G0003, DDU792G0002, DDU801G0246, DDU820G0007, DDU820G0009,
DDU843G0015, DDU851G0004, DDU874G0011, DDU879G0123, DDU879G0210, DDU879G0234, DDU879G0272, DDU879G0328, DDU879G0539, DDU883G0003, DDU888G0037, DDU889G0017, DDU903G0015, DDU904G0007, DDU906G0001, DDU907G0003

Transcription factor (2):
DDU524G0346, DDU434G0003

Transcription factor (15):
DDU354G0003, DDU565G0226, DDU359G0013, DDU430G0133, DDU732G0069, DDU775G0116, DDU596G0001, DDU479G0068, DDU049G0030, DDU002G0179, DDU613G0225, DDU102G0127, DDU888G0089, DDU109G0005, DDU272G0126

Transcription factor (3):
DDU046G0030, DDU486G0066, DDU693G0651

Transcription factor (10):
DDU230G0012 DDU771G0011 DDU229G0007 DDU550G0180 DDU314G0191 DDU440G0156 DDU317G0013 DDU613G0765 DDU550G0121 DDU440G0053

Transcription factor (167):
DDU305G0016, DDU498G0006, DDU521G0178, DDU282G0013, DDU059G0326, DDU469G0118, DDU619G0010, DDU009G0088, DDU512G0299, DDU101G0019, DDU565G0150, DDU124G0004, DDU513G0010, DDU003G0006, DDU693G0838, DDU498G0012, DDU272G0559, DDU592G0011, DDU524G0581, DDU565G0167, DDU097G0009, DDU194G0002, DDU274G0586, DDU521G0036, DDU486G0111,
DDU324G0045, DDU796G0007, DDU009G0050, DDU358G0037, DDU775G0053, DDU096G0012, DDU046G0023, DDU235G0006, DDU367G0039, DDU256G0564, DDU368G0013, DDU693G0060, DDU272G0100, DDU554G0011, DDU524G0297, DDU486G0064, DDU139G0012, DDU556G0965, DDU524G0319, DDU521G0434, DDU767G0002, DDU434G0028, DDU229G0002, DDU841G0009, DDU274G0284,
DDU803G0003, DDU556G1062, DDU214G0005, DDU613G0774, DDU407G0362, DDU423G0023, DDU689G0337, DDU689G0357, DDU518G0029, DDU524G0354, DDU419G0020, DDU879G0069, DDU761G0014, DDU758G0012, DDU124G0032, DDU524G0355, DDU721G0005, DDU693G0490, DDU531G0013, DDU550G0014, DDU518G0038, DDU801G0338, DDU765G0008, DDU521G0464, DDU347G0010,
DDU314G0457, DDU535G0017, DDU310G0001, DDU613G0763, DDU433G0002, DDU123G0020, DDU546G0006, DDU521G0491, DDU486G0003, DDU123G0008, DDU502G0013, DDU102G0125, DDU027G0037, DDU072G0021, DDU737G0001, DDU681G0093, DDU739G0220, DDU879G0389, DDU002G0233, DDU430G0138, DDU158G0016, DDU441G0003, DDU689G0082, DDU758G0010, DDU509G0118,
DDU157G0012, DDU480G0014, DDU721G0053, DDU681G0064, DDU027G0064, DDU423G0039, DDU501G0064, DDU689G0469, DDU092G0006, DDU841G0005, DDU500G0151, DDU556G1399, DDU252G0005, DDU889G0005, DDU444G0191, DDU407G0448, DDU637G0139, DDU556G0261, DDU027G0007, DDU757G0001, DDU739G0167, DDU550G0386, DDU681G0150, DDU421G0024, DDU679G0006,
DDU525G0003, DDU269G0018, DDU775G0344, DDU565G0008, DDU613G0289, DDU049G0449, DDU407G0403, DDU619G0012, DDU458G0006, DDU490G0007, DDU556G0850, DDU145G0046, DDU160G0011, DDU367G0043, DDU445G0169, DDU501G0074, DDU291G0009, DDU274G0494, DDU613G0743, DDU739G0515, DDU860G0003, DDU739G0127, DDU550G0598, DDU440G0172, DDU066G0026,
DDU266G0009, DDU643G0028, DDU559G0018, DDU366G0017, DDU681G0179, DDU777G0001, DDU491G0004, DDU367G0033, DDU444G0159, DDU879G0189, DDU693G0016, DDU057G0003, DDU479G0032, DDU230G0008, DDU361G0001, DDU693G0186, DDU477G0119

Transcription factor (6):
DDU009G0068, DDU102G0305, DDU180G0007, DDU252G0003, DDU256G0441, DDU613G0124

Transcription factor (3):
DDU138G0017, DDU140G0001, DDU409G0033

Transcription factor (2):
DDU429G0001, DDU524G0502

Transcription factor (2):
DDU817G0011, DDU556G1064

NF-Y transcription factor complex (40):
DDU006G0001 DDU008G0003 DDU033G0022 DDU039G0001 DDU041G0001 DDU049G0332 DDU049G0443 DDU059G0314 DDU115G0012 DDU138G0023 DDU218G0015 DDU219G0023 DDU235G0007 DDU256G0216 DDU256G0565 DDU272G0384 DDU272G0565 DDU273G0130 DDU274G0646 DDU281G0010 DDU407G0180 DDU409G0020 DDU411G0005 DDU439G0009 DDU440G0157
DDU487G0011 DDU501G0041 DDU503G0006 DDU506G0012 DDU509G0158 DDU524G0593 DDU565G0144 DDU576G0009 DDU653G0022 DDU693G0292 DDU693G0344 DDU738G0071 DDU801G0018 DDU801G0328 DDU893G0009

B3 transcription factor superfamily (51):
DDU002G0321 DDU002G0636 DDU049G0189 DDU191G0004 DDU237G0002 DDU238G0012 DDU256G0298 DDU272G0044 DDU272G0329 DDU272G0364 DDU272G0460 DDU273G0069 DDU273G0176 DDU274G0521 DDU314G0104 DDU314G0166 DDU314G0233 DDU330G0009 DDU358G0027 DDU407G0250 DDU440G0194 DDU466G0005 DDU469G0233 DDU469G0392 DDU477G0275
DDU479G0037 DDU482G0141 DDU500G0223 DDU506G0139 DDU506G0241 DDU518G0037 DDU556G0553 DDU556G0590 DDU556G0971 DDU556G1022 DDU556G1139 DDU565G0215 DDU613G0486 DDU613G0787 DDU650G0001 DDU689G0341 DDU729G0013 DDU730G0008 DDU731G0008 DDU739G0275 DDU739G0601 DDU771G0004 DDU776G0025 DDU826G0001 DDU874G0007
DDU914G0251

GRF-GIF transcription factor complex (18):
DDU250G0021, DDU879G0357, DDU612G0002, DDU613G0360, DDU681G0063, DDU469G0380, DDU469G0040, DDU407G0456, DDU550G0850, DDU784G0025, DDU248G0005, DDU396G0004, DDU693G0137, DDU801G0096, DDU550G0194, DDU440G0081, DDU873G0008, DDU404G0004

Repression (40):
DDU002G0561 DDU059G0054 DDU088G0028 DDU124G0010 DDU211G0018 DDU229G0007 DDU230G0012 DDU244G0014 DDU256G0100 DDU274G0350 DDU274G0500 DDU278G0017 DDU314G0191 DDU314G0288 DDU314G0321 DDU386G0027 DDU413G0013 DDU420G0004 DDU430G0013 DDU440G0151 DDU521G0287 DDU524G0174 DDU556G0280 DDU556G0419 DDU613G0072
DDU613G0080 DDU613G0148 DDU613G0419 DDU637G0038 DDU640G0013 DDU681G0052 DDU734G0011 DDU739G0006 DDU790G0015 DDU801G0092 DDU809G0004 DDU857G0019 DDU879G0121 DDU879G0470 DDU914G0121

Co-activator (10):
DDU093G0013, DDU256G0323, DDU278G0031, DDU424G0001, DDU509G0173, DDU524G0413, DDU556G1214, DDU556G1366, DDU739G0074, DDU792G0010

Co-activator (4):
DDU707G0013, DDU453G0028, DDU625G0003, DDU556G0968

Co-regulator (11):
DDU739G0186, DDU778G0008, DDU911G0038, DDU732G0076, DDU460G0004, DDU145G0052, DDU002G0325, DDU553G0015, DDU556G0138, DDU914G0086, DDU473G0043

NIN-like transcription factor superfamily (7):
DDU049G0507 DDU274G0414 DDU314G0462 DDU378G0004 DDU407G0719 DDU465G0013 DDU556G1160

AP2/ERF transcription factor superfamily (174):
DDU500G0074, DDU059G0321, DDU389G0014, DDU204G0003, DDU509G0045, DDU467G0001, DDU801G0081, DDU852G0008, DDU500G0429, DDU879G0020, DDU009G0077, DDU526G0031, DDU556G1136, DDU613G0106, DDU693G0435, DDU039G0004, DDU272G0511, DDU482G0072, DDU358G0024, DDU643G0014, DDU588G0018, DDU879G0024, DDU407G0355, DDU606G0098, DDU433G0008,
DDU469G0382, DDU588G0002, DDU521G0157, DDU256G0597, DDU017G0023, DDU509G0040, DDU204G0010, DDU477G0145, DDU469G0178, DDU827G0003, DDU430G0071, DDU482G0010, DDU556G0108, DDU508G0007, DDU002G0254, DDU609G0010, DDU494G0005, DDU556G0762, DDU115G0011, DDU059G0079, DDU041G0002, DDU512G0131, DDU274G0416, DDU613G0745, DDU477G0189,
DDU834G0013, DDU500G0199, DDU500G0346, DDU468G0018, DDU211G0010, DDU693G0883, DDU579G0004, DDU524G0376, DDU812G0013, DDU469G0047, DDU051G0023, DDU486G0104, DDU236G0005, DDU040G0012, DDU049G0270, DDU506G0270, DDU052G0006, DDU701G0008, DDU273G0359, DDU273G0055, DDU590G0018, DDU303G0004, DDU444G0083, DDU002G0092, DDU274G0563,
DDU544G0021, DDU002G0153, DDU637G0041, DDU786G0001, DDU049G0367, DDU556G0553, DDU002G0552, DDU509G0080, DDU102G0262, DDU102G0234, DDU613G0169, DDU206G0013, DDU274G0191, DDU739G0124, DDU879G0337, DDU049G0174, DDU469G0010, DDU736G0002, DDU739G0459, DDU022G0038, DDU879G0449, DDU102G0269, DDU012G0002, DDU550G0858, DDU358G0021,
DDU556G0996, DDU556G0957, DDU784G0011, DDU550G0109, DDU270G0007, DDU590G0013, DDU158G0010, DDU256G0618, DDU274G0575, DDU634G0019, DDU613G0293, DDU679G0016, DDU689G0366, DDU550G0648, DDU160G0007, DDU660G0003, DDU430G0124, DDU822G0010, DDU256G0152, DDU521G0440, DDU049G0019, DDU213G0006, DDU256G0625, DDU314G0120, DDU423G0032,
DDU256G0057, DDU580G0015, DDU500G0205, DDU844G0005, DDU539G0095, DDU407G0297, DDU246G0004, DDU256G0552, DDU500G0132, DDU556G0590, DDU049G0091, DDU407G0030, DDU565G0310, DDU376G0007, DDU556G1123, DDU598G0004, DDU845G0002, DDU205G0043, DDU017G0020, DDU314G0018, DDU330G0021, DDU611G0032, DDU475G0018, DDU736G0028, DDU088G0063,
DDU693G0326, DDU816G0009, DDU801G0274, DDU506G0345, DDU689G0197, DDU222G0033, DDU643G0038, DDU228G0003, DDU539G0052, DDU366G0022, DDU002G0543, DDU002G0051, DDU744G0011, DDU689G0179, DDU911G0019, DDU607G0013, DDU405G0014, DDU002G0265, DDU736G0015, DDU736G0001, DDU274G0195, DDU643G0147, DDU860G0007, DDU273G0191

AHL transcription factor superfamily (35):
DDU002G0069 DDU002G0082 DDU002G0315 DDU002G0482 DDU059G0318 DDU112G0007 DDU169G0006 DDU171G0070 DDU188G0004 DDU256G0275 DDU364G0011 DDU407G0018 DDU407G0609 DDU440G0220 DDU469G0310 DDU541G0003 DDU544G0019 DDU550G0207 DDU556G1005 DDU565G0032 DDU565G0386 DDU578G0001 DDU588G0015 DDU590G0004 DDU613G0309
DDU681G0048 DDU681G0127 DDU689G0095 DDU689G0207 DDU689G0464 DDU833G0001 DDU888G0077 DDU888G0081 DDU895G0012 DDU914G0192

Transcription factor (8):
DDU587G0004 DDU613G0087 DDU509G0105 DDU556G0426 DDU512G0362 DDU521G0456 DDU242G0007 DDU285G0003

MapMan bin: RNA biosynthesis > transcriptional regulation
Identifier: 15.5
Parent bin: RNA biosynthesis
Child terms with annotated genes: RNA biosynthesis > transcriptional regulation > C2C2 transcription factor superfamily (114); RNA biosynthesis > transcriptional regulation > transcription factor (E2F) (10); RNA biosynthesis > transcriptional regulation > transcription factor (EIL) (6); RNA biosynthesis > transcriptional regulation > transcription factor (GRAS) (67); RNA biosynthesis > transcriptional regulation > transcription factor (HSF) (29); RNA biosynthesis > transcriptional regulation > transcription factor (MADS/AGL) (86); RNA biosynthesis > transcriptional regulation > transcription factor (C2H2-ZF) (110); RNA biosynthesis > transcriptional regulation > transcription factor (C3H-ZF) (38); RNA biosynthesis > transcriptional regulation > transcription factor (NAC) (103); RNA biosynthesis > transcriptional regulation > transcription factor (SBP) (30); RNA biosynthesis > transcriptional regulation > transcription factor (TCP) (22); RNA biosynthesis > transcriptional regulation > MYB  transcription factor superfamily (234); RNA biosynthesis > transcriptional regulation > transcription factor (Trihelix) (30); RNA biosynthesis > transcriptional regulation > transcription factor (TUB) (14); RNA biosynthesis > transcriptional regulation > WRKY transcription factor activity (92); RNA biosynthesis > transcriptional regulation > transcription factor (ARR-B) (13); RNA biosynthesis > transcriptional regulation > transcription factor (AS2/LOB) (36); RNA biosynthesis > transcriptional regulation > transcription factor (ARID) (6); RNA biosynthesis > transcriptional regulation > transcription factor (CAMTA) (11); RNA biosynthesis > transcriptional regulation > transcription factor (ELF3) (1); RNA biosynthesis > transcriptional regulation > transcription factor (GeBP) (6); RNA biosynthesis > transcriptional regulation > transcription factor (PHD) (10); RNA biosynthesis > transcriptional regulation > Homeobox  transcription factor superfamily (134); RNA biosynthesis > transcriptional regulation > transcription factor (bHLH) (196); RNA biosynthesis > transcriptional regulation > transcription factor (BBR/BPC) (7); RNA biosynthesis > transcriptional regulation > transcription factor (BSD) (12); RNA biosynthesis > transcriptional regulation > transcription factor (VOZ) (2); RNA biosynthesis > transcriptional regulation > transcription factor (OFP) (23); RNA biosynthesis > transcriptional regulation > phosphatase-type transcription factor (DBP) (11); RNA biosynthesis > transcriptional regulation > transcription factor (BZR) (11); RNA biosynthesis > transcriptional regulation > transcription factor (LFY) (2); RNA biosynthesis > transcriptional regulation > transcription factor (LIM) (8); RNA biosynthesis > transcriptional regulation > bZIP  transcription factor superfamily (91); RNA biosynthesis > transcriptional regulation > transcription factor (HRT) (2); RNA biosynthesis > transcriptional regulation > transcription factor (PLATZ) (15); RNA biosynthesis > transcriptional regulation > transcription factor (ULT) (3); RNA biosynthesis > transcriptional regulation > transcription factor (TIFY) (10); RNA biosynthesis > transcriptional regulation > transcription factor (FRS/FRF) (167); RNA biosynthesis > transcriptional regulation > transcription factor (SRS) (6); RNA biosynthesis > transcriptional regulation > transcription factor (SAP) (3); RNA biosynthesis > transcriptional regulation > transcription factor (HUA2) (2); RNA biosynthesis > transcriptional regulation > transcription factor (DPB3) (2); RNA biosynthesis > transcriptional regulation > NF-Y transcription factor complex (40); RNA biosynthesis > transcriptional regulation > B3  transcription factor superfamily (51); RNA biosynthesis > transcriptional regulation > GRF-GIF transcription factor complex (18); RNA biosynthesis > transcriptional regulation > transcriptional repression (40); RNA biosynthesis > transcriptional regulation > transcriptional co-activator (BET/GTE) (10); RNA biosynthesis > transcriptional regulation > transcriptional co-activator (P15) (4); RNA biosynthesis > transcriptional regulation > transcriptional co-regulator (Pirin) (11); RNA biosynthesis > transcriptional regulation > NIN-like  transcription factor superfamily (7); RNA biosynthesis > transcriptional regulation > AP2/ERF  transcription factor superfamily (174); RNA biosynthesis > transcriptional regulation > AHL transcription factor superfamily (35); RNA biosynthesis > transcriptional regulation > transcription factor (TCX/CPP) (8)
